Glyoxylate and dicarboxylate metabolism in Aliivibrio sp.
Subsystem of Aliivibrio_sp__A11_bc57__testmultiplegenomes_RAST_fbamodel_SEED_model (TheMEMOLab/SalmonMicrobialGenomeAtlas_SMGA), a genome-scale metabolic model of Aliivibrio sp.. It holds 9 reactions and 11 genes.
The model file names no subsystems; reactions are grouped by the subsystem or pathway that their identifiers have in BiGG, VMH, KEGG or MetaCyc, so a group may be only a fragment of its pathway.

reaction | equation | compartment | EC | gene rule | PMID
rxn00336_c0: isocitrate glyoxylate lyase succinate forming | Isocitrate => Succinate + Glyoxalate | cytosol_0 | 4.1.3.1 | Aliivibrio_sp._A11_bc57__testmultiplegenomes.RAST.CDS.32 | -
rxn00512_c0: Glycolate:NAD+ oxidoreductase | NADH + Glyoxalate + H+ => NAD + Glycolate | cytosol_0 | 1.1.1.26, 1.1.1.29, 1.1.99.14 | Aliivibrio_sp._A11_bc57__testmultiplegenomes.RAST.CDS.2427 | -
rxn00328_c0: 4 hydroxy 2 oxoglutarate glyoxylate lyase pyruvate forming | 4-Hydroxy-2-oxoglutarate <=> Pyruvate + Glyoxalate | cytosol_0 | 4.1.3.16, 4.1.3.42 | (Aliivibrio_sp._A11_bc57__testmultiplegenomes.RAST.CDS.921 or Aliivibrio_sp._A11_bc57__testmultiplegenomes.RAST.CDS.2168 or Aliivibrio_sp._A11_bc57__testmultiplegenomes.RAST.CDS.3212) and (Aliivibrio_sp._A11_bc57__testmultiplegenomes.RAST.CDS.2168 or Aliivibrio_sp._A11_bc57__testmultiplegenomes.RAST.CDS.921 or Aliivibrio_sp._A11_bc57__testmultiplegenomes.RAST.CDS.3212) | -
rxn00006_c0: hydrogen-peroxide:hydrogen-peroxide oxidoreductase | 2 H2O + O2 => 2 H2O2 | cytosol_0 | 1.11.1.21, 1.11.1.6 | Aliivibrio_sp._A11_bc57__testmultiplegenomes.RAST.CDS.3009 | -
rxn01280_c0: Glycerate NAD plus oxidoreductase | NAD + Glycerate <=> NADH + H+ + Tartronate semialdehyde | cytosol_0 | 1.1.1.60 | Aliivibrio_sp._A11_bc57__testmultiplegenomes.RAST.CDS.4094 or Aliivibrio_sp._A11_bc57__testmultiplegenomes.RAST.CDS.4175 | -
rxn01281_c0: Glycerate NADP plus oxidoreductase | NADP + Glycerate <=> NADPH + H+ + Tartronate semialdehyde | cytosol_0 | 1.1.1.60 | Aliivibrio_sp._A11_bc57__testmultiplegenomes.RAST.CDS.4094 or Aliivibrio_sp._A11_bc57__testmultiplegenomes.RAST.CDS.4175 | -
rxn00691_c0: 10-Formyltetrahydrofolate amidohydrolase | H2O + 10-Formyltetrahydrofolate => Formate + H+ + Tetrahydrofolate | cytosol_0 | 3.5.1.10 | Aliivibrio_sp._A11_bc57__testmultiplegenomes.RAST.CDS.304 | -
rxn00371_c0: Formate:NAD+ oxidoreductase | NAD + Formate => NADH + CO2 | cytosol_0 | 1.17.1.9, 1.2.1.2 | Aliivibrio_sp._A11_bc57__testmultiplegenomes.RAST.CDS.777 | -
rxn00980_c0: 2-Phosphoglycolate phosphohydrolase | H2O + 2-Phosphoglycolate => Phosphate + Glycolate | cytosol_0 | 3.1.3.18 | Aliivibrio_sp._A11_bc57__testmultiplegenomes.RAST.CDS.2530 | -